Organism: Gossypium raimondii
Source: PlantGSEA

Genes (29):
Gorai.013G255600, Gorai.011G058000, Gorai.010G219800, Gorai.006G016600, Gorai.004G014200, Gorai.002G216500, Gorai.003G017300, Gorai.010G253100, Gorai.006G010400, Gorai.011G156700, Gorai.011G026400, Gorai.008G277900, Gorai.010G026100, Gorai.013G261600, Gorai.006G004700, Gorai.006G102900, Gorai.001G095400, Gorai.003G025500, Gorai.007G335600, Gorai.N000100, Gorai.010G243200, Gorai.001G269600, Gorai.005G028300, Gorai.005G240600, Gorai.007G307400,
Gorai.004G253200, Gorai.010G011700, Gorai.005G245400, Gorai.013G255700

Gene set: MIRBASE_MIR8744
Predicted targets of miR8744
